KBase model GCF_000011745.1: Fatty acid biosynthesis
Organism: Candidatus Blochmanniella pennsylvanica str. BPEN
30 reactions and 8 genes.
The model file names no subsystems; reactions are grouped by the subsystem or pathway that their identifiers have in BiGG, VMH, KEGG or MetaCyc, so a group may be only a fragment of its pathway.

reaction | equation | compartment | EC | gene rule | PMID
biotin-carboxyl-carrier-protein:carbon-dioxide ligase (ADP-forming) | ATP + H2CO3 + Holo-[carboxylase] ⇌ ADP + Phosphate + H+ + Carboxybiotin-carboxyl-carrier protein | cytosol | 6.3.4.14 | BPEN_RS00935 and BPEN_RS01475 and BPEN_RS01470 | -
(3R)-3-Hydroxypalmitoyl-[acyl-carrier-protein]:NADP+ oxidoreductase | NADP + R-3-hydroxypalmitoyl-acyl-carrierprotein- ⇌ NADPH + 3-oxohexadecanoyl-acp | cytosol | 1.1.1.100, 2.3.1.85, 2.3.1.86 | BPEN_RS02045 | -
(3R)-3-Hydroxydodecanoyl-[acyl-carrier-protein]:NADP+ oxidoreductase | NADP + D-3-Hydroxydodecanoyl-[acp] ⇌ NADPH + 3-oxododecanoyl-acp | cytosol | 1.1.1.100, 2.3.1.85, 2.3.1.86 | BPEN_RS02045 | -
Butyryl-[acyl-carrier protein]:malonyl-CoA C-acyltransferase(decarboxylating, oxoacyl- and enoyl-reducing) | NADH + 2 H+ + But-2-enoyl-[acyl-carrier protein] → NAD + Butyryl-ACP | cytosol | 1.3.1.9, 2.3.1.86 | BPEN_RS02145 | -
butyryl-[acyl-carrier protein]:malonyl-[acyl-carrier-protein] C-acyltransferase (decarboxylating) | Butyryl-ACP + Malonyl-acyl-carrierprotein- → CO2 + 3-Oxohexanoyl-[acp] + ACP | cytosol | 2.3.1.179, 2.3.1.180, 2.3.1.41 | BPEN_RS02055 or BPEN_RS02540 | -
(3R)-3-Hydroxyhexanoyl-[acyl-carrier-protein]:NADP+ oxidoreductase | NADP + D-3-Hydroxyhexanoyl-[acp] ⇌ NADPH + 3-Oxohexanoyl-[acp] | cytosol | 1.1.1.100, 2.3.1.85, 2.3.1.86 | BPEN_RS02045 | -
[Acyl-carrier-protein] acetyltransferase | CoA + H+ + hexadecanoyl-acp ⇌ Palmitoyl-CoA + ACP | cytosol | - | BPEN_RS02050 | -
Malonyl-CoA:[acyl-carrier-protein] S-malonyltransferase | H+ + Malonyl-CoA + ACP ⇌ CoA + Malonyl-acyl-carrierprotein- | cytosol | 2.3.1.39, 2.3.1.85, 2.3.1.86 | BPEN_RS02050 | -
hexanoyl-[acyl-carrier protein]:malonyl-[acyl-carrier-protein] C-acyltransferase (decarboxylating) | H+ + Hexanoyl-ACP + Malonyl-acyl-carrierprotein- → CO2 + 3-oxooctanoyl-acp + ACP | cytosol | 2.3.1.179, 2.3.1.180, 2.3.1.41 | BPEN_RS02055 or BPEN_RS02540 | -
(3R)-3-Hydroxyoctanoyl-[acyl-carrier-protein]:NADP+ oxidoreductase | NADP + (R)-3-Hydroxyoctanoyl-[acyl-carrier protein] ⇌ NADPH + H+ + 3-oxooctanoyl-acp | cytosol | 1.1.1.100, 2.3.1.85, 2.3.1.86 | BPEN_RS02045 | -
acetyl-CoA:[acyl-carrier-protein] S-acetyltransferase | Acetyl-CoA + ACP ⇌ CoA + Acetyl-ACP | cytosol | 2.3.1.179, 2.3.1.180, 2.3.1.38 | BPEN_RS02055 | -
Acyl-[acyl-carrier-protein]:malonyl-[acyl-carrier-protein] C-acyltransferase (decarboxylating) | Malonyl-acyl-carrierprotein- + Acetyl-ACP → CO2 + Acetoacetyl-ACP + ACP | cytosol | 2.3.1.179, 2.3.1.180, 2.3.1.41 | BPEN_RS02055 or BPEN_RS02540 | -
(3R)-3-Hydroxybutanoyl-[acyl-carrier protein]:NADP+ oxidoreductase | NADP + (R)-3-Hydroxybutanoyl-[acyl-carrier protein] ⇌ NADPH + Acetoacetyl-ACP | cytosol | 1.1.1.100, 2.3.1.85, 2.3.1.86 | BPEN_RS02045 | -
fatty acyl-ACP synthase (n-C8:0ACP), mitochondrial, lumped reaction | 6 NADPH + 6 H+ + 3 Malonyl-acyl-carrierprotein- + Acetyl-ACP → 3 H2O + 6 NADP + 3 CO2 + Octanoyl-ACP + 3 ACP | cytosol | - | - | -
Octanoyl-[acyl-carrier protein]:malonyl-[acyl-carrier-protein] C-acyltransferase (decarboxylating) | Octanoyl-ACP + Malonyl-acyl-carrierprotein- → CO2 + 3-oxodecanoyl-acp + ACP | cytosol | 2.3.1.179, 2.3.1.180, 2.3.1.41 | BPEN_RS02055 or BPEN_RS02540 | -
(3R)-3-Hydroxydecanoyl-[acyl-carrier-protein]:NADP+ oxidoreductase | NADP + (R)-3-Hydroxydecanoyl-[acyl-carrier protein] ⇌ NADPH + H+ + 3-oxodecanoyl-acp | cytosol | 1.1.1.100, 2.3.1.85, 2.3.1.86 | BPEN_RS02045 | -
Decanoyl-[acyl-carrier protein]:malonyl-[acyl-carrier-protein] C-acyltransferase (decarboxylating) | Decanoyl-ACP + Malonyl-acyl-carrierprotein- → CO2 + 3-oxododecanoyl-acp + ACP | cytosol | 2.3.1.179, 2.3.1.180, 2.3.1.41 | BPEN_RS02055 or BPEN_RS02540 | -
dodecanoyl-[acyl-carrier-protein]:malonyl-[acyl-carrier-protein] C-acyltransferase (decarboxylating) | Dodecanoyl-ACP + Malonyl-acyl-carrierprotein- → CO2 + 3-oxotetradecanoyl-acp + ACP | cytosol | 2.3.1.179, 2.3.1.180, 2.3.1.41 | BPEN_RS02055 or BPEN_RS02540 | -
(3R)-3-Hydroxytetradecanoyl-[acyl-carrier-protein]:NADP+ oxidoreductase | NADP + HMA ⇌ NADPH + 3-oxotetradecanoyl-acp | cytosol | 1.1.1.100, 2.3.1.85, 2.3.1.86 | BPEN_RS02045 | -
Tetradecanoyl-[acyl-carrier protein]:malonyl-[acyl-carrier-protein] C-acyltransferase (decarboxylating) | Myristoyl-ACP + Malonyl-acyl-carrierprotein- → CO2 + 3-oxohexadecanoyl-acp + ACP | cytosol | 2.3.1.179, 2.3.1.180, 2.3.1.41 | BPEN_RS02055 or BPEN_RS02540 | -
rxn07579 | NADH + H+ + (2E)-Octadecenoyl-[acp] ⇌ NAD + Stearoyl-[acyl-carrier protein] | cytosol | 1.3.1.-, 1.3.1.9 | BPEN_RS02145 | -
Octanoyl-[acyl-carrier protein]:malonyl-CoA C-acyltransferase(decarboxylating, oxoacyl- and enoyl-reducing) | NADH + H+ + (2E)-Octenoyl-[acp] → NAD + Octanoyl-ACP | cytosol | 1.3.1.9, 2.3.1.86 | BPEN_RS02145 | -
Hexadecanoyl-[acyl-carrier protein]:malonyl-CoA C-acyltransferase(decarboxylating, oxoacyl- and enoyl-reducing) | NADH + H+ + (2E)-Hexadecenoyl-[acp] → NAD + hexadecanoyl-acp | cytosol | 1.3.1.9, 2.3.1.86 | BPEN_RS02145 | -
Tetradecanoyl-[acyl-carrier protein]:malonyl-CoA C-acyltransferase(decarboxylating, oxoacyl- and enoyl-reducing) | NADH + 2 H+ + (2E)-Tetradecenoyl-[acp] → NAD + Myristoyl-ACP | cytosol | 1.3.1.9, 2.3.1.86 | BPEN_RS02145 | -
Hexanoyl-[acyl-carrier protein]:malonyl-CoA C-acyltransferase(decarboxylating, oxoacyl- and enoyl-reducing) | NADH + H+ + (2E)-Hexenoyl-[acp] → NAD + Hexanoyl-ACP | cytosol | 1.3.1.9, 2.3.1.86 | BPEN_RS02145 | -
(3R)-3-Hydroxybutanoyl-[acyl-carrier-protein] hydro-lyase | (R)-3-Hydroxydecanoyl-[acyl-carrier protein] → H2O + H+ + (2E)-Decenoyl-[acp] | cytosol | 2.3.1.85, 2.3.1.86, 4.2.1.58 | - | -
Decanoyl-[acyl-carrier protein]:malonyl-CoA C-acyltransferase(decarboxylating, oxoacyl- and enoyl-reducing) | NADH + 2 H+ + (2E)-Decenoyl-[acp] → NAD + Decanoyl-ACP | cytosol | 1.3.1.9, 2.3.1.86 | BPEN_RS02145 | -
(3R)-3-Hydroxybutanoyl-[acyl-carrier-protein] hydro-lyase | D-3-Hydroxydodecanoyl-[acp] → H2O + (2E)-Dodecenoyl-[acp] | cytosol | 2.3.1.85, 2.3.1.86, 4.2.1.58 | - | -
Dodecanoyl-[acyl-carrier protein]:malonyl-CoA C-acyltransferase(decarboxylating, oxoacyl- and enoyl-reducing) | NADH + 2 H+ + (2E)-Dodecenoyl-[acp] → NAD + Dodecanoyl-ACP | cytosol | 1.3.1.9, 2.3.1.86 | BPEN_RS02145 | -
Myristicoyl-CoA desaturase (n-C14:0CoA -> n-C14:1CoA) | 2 H2O + NADP + Tetradecenoyl-CoA → NADPH + O2 + 2 H+ + Myristoyl-CoA | cytosol | - | - | -

Genes: BPEN_RS02055, BPEN_RS02540, BPEN_RS00935, BPEN_RS01475, BPEN_RS01470, BPEN_RS02145, BPEN_RS02050, BPEN_RS02045